Galactose metabolism in Burkholderia multivorans (strain ATCC 17616 / 249)
Subsystem of Path2Models BMID000000140961, a genome-scale metabolic model of Burkholderia multivorans (strain ATCC 17616 / 249). It holds 17 reactions and 27 genes.
The model assigns no subsystems; reactions are grouped by the KEGG pathway of their KEGG reaction, so a group may be only a fragment of its pathway. Arrows are two-way because the pipeline did not curate directions.

1. alpha-D-Glucose 1-phosphate 1,6-phosphomutase, EC 5.4.2.10, 5.4.2.2, 5.4.2.5, 5.4.2.6, 5.4.2.8
   alpha-D-glucose 6-phosphate(2-) <=> alpha-D-glucose 1-phosphate(2-)  (intracellular)
   Genes: Bmul_2497 or MetaCyc_GIYO_739_MONOMER

2. UTP:alpha-D-glucose-1-phosphate uridylyltransferase, EC 2.7.7.9
   H(+) + diphosphate(3-) + UDP-D-glucose(2-) <=> H(+) + UTP (3-) + alpha-D-glucose 1-phosphate(2-)  (intracellular)
   Genes: Bmul_1875 or Bmul_4605 or MetaCyc_GIYO_3903_MONOMER or MetaCyc_GIYO_1366_MONOMER

3. UDP-glucose:alpha-D-galactose-1-phosphate uridylyltransferase, EC 2.7.7.12
   alpha-D-galactose 1-phosphate(2-) + UDP-D-glucose(2-) <=> alpha-D-glucose 1-phosphate(2-) + UDP-alpha-D-galactose  (intracellular)

4. UDP-glucose 4-epimerase, EC 5.1.3.2
   UDP-D-glucose(2-) <=> UDP-alpha-D-galactose  (intracellular)
   Genes: Bmul_2501 or Bmul_2506 or Bmul_3768 or MetaCyc_GIYO_3352_MONOMER or MetaCyc_GIYO_4745_MONOMER or MetaCyc_GIYO_5019_MONOMER or MetaCyc_GIYO_730_MONOMER or MetaCyc_GIYO_735_MONOMER or MetaCyc_GIYO_1830_MONOMER

5. UDP-D-galactopyranose furanomutase, EC 5.4.99.9
   UDP-alpha-D-galactose <=> UDP-alpha-D-galactofuranose  (intracellular)

6. UTP:D-Tagatose 6-phosphate 1-phosphotransferase, EC 2.7.1.11
   2 H(+) + D-tagatose 1,6-bisphosphate + UDP <=> UTP (3-) + D-tagatofuranose 6-phosphate(2-)  (intracellular)
   Genes: Bmul_5875

7. ATP:D-tagatose-6-phosphate 1-phosphotransferase, EC 2.7.1.11, 2.7.1.144, 2.7.1.145, 2.7.1.56
   H(+) + D-tagatose 1,6-bisphosphate + ADP <=> ATP + D-tagatofuranose 6-phosphate(2-)  (intracellular)
   Genes: Bmul_5875

8. CTP:D-Tagatose 6-phosphate 1-phosphotransferase, EC 2.7.1.11
   2 H(+) + D-tagatose 1,6-bisphosphate + CDP <=> CTP(3-) + D-tagatofuranose 6-phosphate(2-)  (intracellular)
   Genes: Bmul_5875

9. ITP:D-Tagatose 6-phosphate 1-phosphotransferase, EC 2.7.1.11
   2 H(+) + D-tagatose 1,6-bisphosphate + IDP <=> ITP(3-) + D-tagatofuranose 6-phosphate(2-)  (intracellular)
   Genes: Bmul_5875

10. ATP:alpha-D-glucose 6-phosphotransferase, EC 2.7.1.1, 2.7.1.2
   H(+) + alpha-D-glucose 6-phosphate(2-) + ADP <=> ATP + alpha-D-glucose  (intracellular)
   Genes: Bmul_2433

11. alpha-D-Glucose 6-phosphate phosphohydrolase, EC 3.1.3.9
   H2O + alpha-D-glucose 6-phosphate(2-) <=> phosphate + alpha-D-glucose  (intracellular)
   Genes: Bmul_2433

12. D-tagatose 1,6-bisphosphate D-glyceraldehyde-3-phosphate-lyase (glycerone-phosphate-forming), EC 4.1.2.40
   D-tagatose 1,6-bisphosphate <=> D-glyceraldehyde 3-phosphate + glycerone phosphate  (intracellular)
   Genes: Bmul_0701 or MetaCyc_GIYO_2557_MONOMER

13. 2-dehydro-3-deoxy-D-galactonate-6-phosphate D-glyceraldehyde-3-phosphate-lyase (pyruvate-forming), EC 4.1.2.21
   pyruvate + D-glyceraldehyde 3-phosphate <=> 6-phosphonato-2-dehydro-3-deoxy-D-galactate(3-)  (intracellular)
   Genes: Bmul_2766 or MetaCyc_GIYO_471_MONOMER

14. ATP:2-dehydro-3-deoxy-galactonokinase, EC 2.7.1.58
   H(+) + ADP + 6-phosphonato-2-dehydro-3-deoxy-D-galactate(3-) <=> 2-dehydro-3-deoxy-D-galactonate + ATP  (intracellular)
   Genes: Bmul_2767 or MetaCyc_GIYO_470_MONOMER

15. D-Galactonate hydro-lyase, EC 4.2.1.6
   D-galactonate <=> 2-dehydro-3-deoxy-D-galactonate + H2O  (intracellular)
   Genes: Bmul_0631 or MetaCyc_GIYO_2627_MONOMER

16. N-acetyl-D-galactosamine 6-phosphate amidohydrolase, EC 3.5.1.25
   H2O + N-acetyl-D-galactosamine 6-phosphate <=> acetate + D-galactosamine 6-phosphate  (intracellular)
   Genes: MetaCyc_GIYO_2775_MONOMER

17. Galactan galactohydrolase, EC 3.2.1.23
   H2O + galactan <=> galactan + D-galactopyranose  (intracellular)
   Genes: Bmul_3197